A KEGG organism pathway
Organism: Thermococcus pacificus (Prokaryotes > Archaea > Methanobacteriota > Thermococcus)
Genes are placed on KEGG's reference pathway by orthology. The organism may not use every step.

[Reactions]
  sn-Glycero-3-phosphocholine => sn-Glycerol 3-phosphate + Choline. sn-Glycero-3-phosphocholine + H2O <=> Choline + sn-Glycerol 3-phosphate (R01030, EC 3.1.4.46). Catalysed by glycerophosphoryl diester phosphodiesterase: A3L08_04930, A3L08_04935.
  Glycerone phosphate => sn-Glycerol 1-phosphate. sn-Glycerol 1-phosphate + NAD+ <=> Glycerone phosphate + NADH + H+ (R05679, EC 1.1.1.261). Catalysed by glycerol-1-phosphate dehydrogenase [NAD(P)+]: egsA (A3L08_09100).
  sn-Glycerol 1-phosphate => 3-(O-Geranylgeranyl)-sn-glycerol 1-phosphate. Geranylgeranyl diphosphate + sn-Glycerol 1-phosphate <=> Diphosphate + 3-(O-Geranylgeranyl)-sn-glycerol 1-phosphate (R04158, EC 2.5.1.41). Catalysed by phosphoglycerol geranylgeranyltransferase: A3L08_09200.
  3-(O-Geranylgeranyl)-sn-glycerol 1-phosphate => 2,3-Bis-(O-geranylgeranyl)-sn-glycerol 1-phosphate. Geranylgeranyl diphosphate + 3-(O-Geranylgeranyl)-sn-glycerol 1-phosphate <=> Diphosphate + 2,3-Bis-(O-geranylgeranyl)-sn-glycerol 1-phosphate (R04520, EC 2.5.1.42). Catalysed by geranylgeranylglycerol-phosphate geranylgeranyltransferase: ubiA (A3L08_03605).
  2,3-Bis-(O-geranylgeranyl)-sn-glycerol 1-phosphate => CDP-2,3-bis-(O-geranylgeranyl)-sn-glycerol. CTP + 2,3-Bis-(O-geranylgeranyl)-sn-glycerol 1-phosphate <=> Diphosphate + CDP-2,3-bis-(O-geranylgeranyl)-sn-glycerol (R08966, EC 2.7.7.67). Catalysed by CDP-2,3-bis-(O-geranylgeranyl)-sn-glycerol synthase: A3L08_01940.
  2,3-Bis-(O-geranylgeranyl)-sn-glycerol 1-phosphate => 2,3-Bis-(O-phytanyl)-sn-glycerol 1-phosphate. 2,3-Bis-(O-phytanyl)-sn-glycerol 1-phosphate + 8 NAD+ <=> 2,3-Bis-(O-geranylgeranyl)-sn-glycerol 1-phosphate + 8 NADH + 8 H+ (R10325, EC 1.3.1.101). Catalysed by digeranylgeranylglycerophospholipid reductase: A3L08_04750.
  2,3-Bis-(O-geranylgeranyl)-sn-glycerol 1-phosphate => 2,3-Bis-(O-phytanyl)-sn-glycerol 1-phosphate. 2,3-Bis-(O-phytanyl)-sn-glycerol 1-phosphate + 8 NADP+ <=> 2,3-Bis-(O-geranylgeranyl)-sn-glycerol 1-phosphate + 8 NADPH + 8 H+ (R10326, EC 1.3.1.101). Catalysed by digeranylgeranylglycerophospholipid reductase: A3L08_04750.
  2,3-Bis-(O-geranylgeranyl)-sn-glycerol 1-phosphate => 2,3-Bis-(O-phytanyl)-sn-glycerol 1-phosphate. 2,3-Bis-(O-phytanyl)-sn-glycerol 1-phosphate + Acceptor <=> 2,3-Bis-(O-geranylgeranyl)-sn-glycerol 1-phosphate + Reduced acceptor (R10331, EC 1.3.7.11). Catalysed by digeranylgeranylglycerophospholipid reductase: A3L08_04750.
  Glycerone phosphate => sn-Glycerol 1-phosphate. sn-Glycerol 1-phosphate + NADP+ <=> Glycerone phosphate + NADPH + H+ (R05680, EC 1.1.1.261). Catalysed by glycerol-1-phosphate dehydrogenase [NAD(P)+]: egsA.
  sn-Glycerol 3-phosphate <=> Glycerone phosphate. sn-Glycerol 3-phosphate + FAD <=> Glycerone phosphate + FADH2 (R00848, EC 1.1.5.3). Catalysed by glycerol-3-phosphate dehydrogenase: A3L08_04950.
  sn-Glycero-3-phosphoethanolamine => Ethanolamine + sn-Glycerol 3-phosphate. sn-Glycero-3-phosphoethanolamine + H2O <=> Ethanolamine + sn-Glycerol 3-phosphate (R01470, EC 3.1.4.46). Catalysed by glycerophosphoryl diester phosphodiesterase: A3L08_04930, A3L08_04935.

This pathway is Glycerophospholipid metabolism - Thermococcus pacificus.
KEGG pathway tpaf00564
Class: Metabolism > Lipid metabolism
